Pathway: Vitamin B6 metabolism - Punctularia strigosozonata
KEGG pathway psq00750
Organism: Punctularia strigosozonata (Eukaryotes > Fungi > Basidiomycetes > Agaricomycetes)
Projected from a reference pathway through KEGG orthologs, so not all of it need apply to this organism.
Class: Metabolism > Metabolism of cofactors and vitamins

Reactions:
  2-Oxo-3-hydroxy-4-phosphobutanoate <=> O-Phospho-4-hydroxy-L-threonine. O-Phospho-4-hydroxy-L-threonine + 2-Oxoglutarate <=> 2-Oxo-3-hydroxy-4-phosphobutanoate + L-Glutamate (R05085, EC 2.6.1.52). Catalysed by phosphoserine aminotransferase: PUNSTDRAFT_89765.
  Pyridoxine phosphate => Pyridoxal phosphate. Pyridoxine phosphate + Oxygen <=> Hydrogen peroxide + Pyridoxal phosphate (R00278, EC 1.4.3.5). Catalysed by pyridoxamine 5'-phosphate oxidase: PUNSTDRAFT_96034.
  D-Ribose 5-phosphate + D-Glyceraldehyde 3-phosphate + L-Glutamine => Pyridoxal phosphate. D-Ribose 5-phosphate + D-Glyceraldehyde 3-phosphate + L-Glutamine <=> Pyridoxal phosphate + L-Glutamate + 3 H2O + Orthophosphate (R10089, EC 4.3.3.6). Catalysed by pyridoxal 5'-phosphate synthase pdxS subunit: PUNSTDRAFT_53124; pyridoxal 5'-phosphate synthase pdxT subunit: PUNSTDRAFT_138700.
  O-Phospho-4-hydroxy-L-threonine => 4-Hydroxy-L-threonine. O-Phospho-4-hydroxy-L-threonine + H2O <=> 4-Hydroxy-L-threonine + Orthophosphate (R05086, EC 4.2.3.1). Catalysed by threonine synthase: PUNSTDRAFT_80879.
  Pyridoxine <=> Pyridoxal. Pyridoxine + NADP+ <=> Pyridoxal + NADPH + H+ (R01708, EC 1.1.1.65). Catalysed by pyridoxine 4-dehydrogenase: PUNSTDRAFT_136148, PUNSTDRAFT_136153, PUNSTDRAFT_105306, PUNSTDRAFT_115170.
  Pyridoxal => Pyridoxal phosphate. ATP + Pyridoxal <=> ADP + Pyridoxal phosphate (R00174, EC 2.7.1.35). Catalysed by pyridoxine kinase: PUNSTDRAFT_122082.
  Pyridoxal phosphate => Pyridoxal. Pyridoxal phosphate + H2O <=> Pyridoxal + Orthophosphate (R00173, EC 3.1.3.74). Catalysed by pyridoxal phosphate phosphatase PHOSPHO2: PUNSTDRAFT_99192.
  Pyridoxine <=> Pyridoxal. Pyridoxine + Oxygen <=> Pyridoxal + Hydrogen peroxide (R01711, EC 1.4.3.5). Catalysed by pyridoxamine 5'-phosphate oxidase: PUNSTDRAFT_96034.
  Pyridoxine => Pyridoxine phosphate. ATP + Pyridoxine <=> ADP + Pyridoxine phosphate (R01909, EC 2.7.1.35). Catalysed by pyridoxine kinase: PUNSTDRAFT_122082.
  Pyridoxine phosphate => Pyridoxine. Pyridoxine + Orthophosphate <=> Pyridoxine phosphate + H2O (R01911, EC 3.1.3.74). Catalysed by pyridoxal phosphate phosphatase PHOSPHO2: PUNSTDRAFT_99192.
  Pyridoxamine phosphate => Pyridoxal phosphate. Pyridoxamine phosphate + H2O + Oxygen <=> Pyridoxal phosphate + Ammonia + Hydrogen peroxide (R00277, EC 1.4.3.5). Catalysed by pyridoxamine 5'-phosphate oxidase: PUNSTDRAFT_96034.
  Pyridoxamine <=> Pyridoxal. Pyridoxamine + H2O + Oxygen <=> Pyridoxal + Ammonia + Hydrogen peroxide (R01710, EC 1.4.3.5). Catalysed by pyridoxamine 5'-phosphate oxidase: PUNSTDRAFT_96034.
  Pyridoxamine => Pyridoxamine phosphate. ATP + Pyridoxamine <=> ADP + Pyridoxamine phosphate (R02493, EC 2.7.1.35). Catalysed by pyridoxine kinase: PUNSTDRAFT_122082.
  Pyridoxamine phosphate => Pyridoxamine. Pyridoxamine + Orthophosphate <=> Pyridoxamine phosphate + H2O (R02494, EC 3.1.3.74). Catalysed by pyridoxal phosphate phosphatase PHOSPHO2: PUNSTDRAFT_99192.

Modules complete in this genome:
  Pyridoxal phosphate biosynthesis, R5P + glyceraldehyde-3P + glutamine => pyridoxal-P (M00916)
